L-serine biosynthesis in Elizabethkingia bruuniana

Class: Amino-acid biosynthesis. Proteins placed by automatic annotation (unreviewed entries).

Sub-pathway: L-serine from 3-phospho-D-glycerate
Step 2 of 3: phosphoserine transaminase (EC 2.6.1.52). Genes: serC (I6H88_16605, A0A7T7UXI0)
  O-phospho-L-serine + 2-oxoglutarate = 3-phosphooxypyruvate + L-glutamate [RHEA:14329]
  4-(phosphooxy)-L-threonine + 2-oxoglutarate = (R)-3-hydroxy-2-oxo-4-phosphooxybutanoate + L-glutamate [RHEA:16573]
